# Propanoate metabolism - Nguyenibacter sp. L1
KEGG pathway ngu00640
Organism: Nguyenibacter sp. L1 (Prokaryotes > Bacteria > Alphaproteobacteria > Nguyenibacter)
Projected from a reference pathway through KEGG orthologs, so not all of it need apply to this organism.
Class: Metabolism > Carbohydrate metabolism

Reactions:
* Propanoyl-CoA <=> Propionyladenylate. Propionyladenylate + CoA <=> AMP + Propanoyl-CoA (R00926, EC 6.2.1.1). Catalysed by acetyl-CoA synthetase: acs (QN315_03215).
* Propionyladenylate <=> Propanoate. ATP + Propanoate <=> Diphosphate + Propionyladenylate (R01354, EC 6.2.1.1). Catalysed by acetyl-CoA synthetase: acs.
* Propanoyl phosphate <=> Propanoyl-CoA. Propanoyl-CoA + Orthophosphate <=> Propanoyl phosphate + CoA (R00921, EC 2.3.1.8). Catalysed by phosphate acetyltransferase: QN315_04990.
* Enzyme N6-(dihydrolipoyl)lysine => Enzyme N6-(lipoyl)lysine. Enzyme N6-(dihydrolipoyl)lysine + NAD+ <=> Enzyme N6-(lipoyl)lysine + NADH + H+ (R07618, EC 1.8.1.4). Catalysed by dihydrolipoyl dehydrogenase: lpdA (QN315_00635), lpdA (QN315_10195).
* Propanoate <=> Propanoyl phosphate. ATP + Propanoate <=> ADP + Propanoyl phosphate (R01353, EC 2.7.2.1). Catalysed by acetate kinase: QN315_11425.
* Propenoyl-CoA => Propanoyl-CoA. Propanoyl-CoA + NADP+ <=> Propenoyl-CoA + NADPH + H+ (R00919, EC 1.3.1.-). Catalysed by acrylyl-CoA reductase (NADPH): QN315_03465.
* 3-Oxopropanoate <=> beta-Alanine. L-Alanine + 3-Oxopropanoate <=> Pyruvate + beta-Alanine (R00907, EC 2.6.1.18). Catalysed by beta-alanine--pyruvate transaminase: QN315_01185.
* beta-Alanine <=> 3-Oxopropanoate. beta-Alanine + 2-Oxoglutarate <=> 3-Oxopropanoate + L-Glutamate (R00908, EC 2.6.1.19). Catalysed by 4-aminobutyrate aminotransferase / (S)-3-amino-2-methylpropionate transaminase / 5-aminovalerate transaminase: gabT (QN315_08560).
* Acetyl-CoA => Malonyl-CoA. ATP + Acetyl-CoA + HCO3- <=> ADP + Orthophosphate + Malonyl-CoA (R00742, EC 6.4.1.2). Catalysed by acetyl-CoA carboxylase, biotin carboxylase subunit: accC (QN315_09335), accC (QN315_10510), accC (QN315_13120), accC (QN315_13615); acetyl-CoA carboxylase carboxyl transferase subunit alpha: QN315_01980; acetyl-CoA carboxylase carboxyl transferase subunit beta: accD (QN315_10990); acetyl-CoA carboxylase biotin carboxyl carrier protein: QN315_09330, QN315_09340, QN315_10505, QN315_13115, QN315_13125, QN315_13610.
* Succinate <=> Succinyl-CoA. ATP + Succinate + CoA <=> ADP + Orthophosphate + Succinyl-CoA (R00405, EC 6.2.1.5). Catalysed by succinyl-CoA synthetase alpha subunit: sucD (QN315_18920); succinyl-CoA synthetase beta subunit: sucC (QN315_18925).
